A KEGG organism pathway
Organism: Rhinopithecus bieti (black snub-nosed monkey) (Eukaryotes > Animals > Mammals > Primates)
Derived from the reference map by orthology, which does not show that the pathway is active here.

Reaction sequence 1
1. Lactosylceramide => Globotriaosylceramide. UDP-D-galactose + Lactosylceramide <=> UDP + Globotriaosylceramide (R05960, EC 2.4.1.228). Catalysed by lactosylceramide 4-alpha-galactosyltransferase: A4GALT (108514019).
2. Globotriaosylceramide => Globoside. UDP-N-acetyl-D-galactosamine + Globotriaosylceramide <=> UDP + Globoside (R05962, EC 2.4.1.79). Catalysed by galactosylgalactosylglucosylceramide beta-D-acetylgalactosaminyltransferase: B3GALNT1 (108513415).

Further reactions
  Lactosylceramide => iGb3-Cer. UDP-D-galactose + Lactosylceramide <=> UDP + iGb3-Cer (R11320, EC 2.4.1.87). Catalysed by alpha-1,3-galactosyltransferase 2: A3GALT2 (108537279).
  iGb3-Cer => iGb4-Cer. UDP-N-acetyl-D-galactosamine + iGb3-Cer <=> UDP + iGb4-Cer (R11321, EC 2.4.1.79). Catalysed by galactosylgalactosylglucosylceramide beta-D-acetylgalactosaminyltransferase: B3GALNT1.
  iGb4-Cer => (Gal)2 (GalNAc)2 (Glc)1 (Cer)1. UDP-N-acetyl-D-galactosamine + iGb4-Cer <=> UDP + G02977 (R11322, EC 2.4.1.88). Catalysed by globoside alpha-N-acetylgalactosaminyltransferase: GBGT1 (108513510).
  Globotriaosylceramide => Lactosylceramide. H2O + Globotriaosylceramide <=> D-Galactose + Lactosylceramide (R05961, EC 3.2.1.22). Catalysed by alpha-galactosidase: GLA (108521374).
  Globoside => Globotriaosylceramide. H2O + Globoside <=> N-Acetyl-D-galactosamine + Globotriaosylceramide (R05963, EC 3.2.1.52). Catalysed by hexosaminidase: HEXA (108544584), HEXB (108541144).
  Globoside => Galactosylgloboside. UDP-D-galactose + Globoside <=> UDP + Galactosylgloboside (R05964, EC 2.4.1.-). Catalysed by beta-1,3-galactosyltransferase 5: B3GALT5 (108535022).
  (Gal)4 (GalNAc)1 (Glc)1 (GlcNAc)1 (Cer)1 => (Gal)4 (GalNAc)1 (Glc)1 (GlcNAc)1 (LFuc)1 (Cer)1. GDP-L-fucose + G00103 <=> GDP + G00104 (R05904, EC 2.4.1.152). Catalysed by 4-galactosyl-N-acetylglucosaminide 3-alpha-L-fucosyltransferase: FUT9 (108538590).
  Galactosylgloboside => Monosialylgalactosylgloboside. CMP-N-acetylneuraminate + Galactosylgloboside <=> CMP + Monosialylgalactosylgloboside (R05967, EC 2.4.3.2). Catalysed by beta-galactoside alpha-2,3-sialyltransferase (sialyltransferase 4A): ST3GAL1 (108531600); beta-galactoside alpha-2,3-sialyltransferase (sialyltransferase 4B): ST3GAL2 (108527443).
  Monosialylgalactosylgloboside => V3(NeuAc)2-Gb5Cer. Monosialylgalactosylgloboside + CMP-N-acetylneuraminate <=> V3(NeuAc)2-Gb5Cer + CMP (R13175, EC 2.4.3.8). Catalysed by alpha-N-acetylneuraminate alpha-2,8-sialyltransferase (sialyltransferase 8A): ST8SIA1 (108541110).
  Galactosylgloboside => Globo-H. GDP-L-fucose + Galactosylgloboside <=> GDP + Globo-H (R05968, EC 2.4.1.69). Catalysed by galactoside 2-L-fucosyltransferase 1/2: 108523627, FUT2 (108523645), FUT1 (108523649).
  Globo-H => Globo-A. Globo-H + UDP-N-acetyl-D-galactosamine <=> Globo-A + UDP (R13171, EC 2.4.1.40). Catalysed by histo-blood group ABO system transferase: ABO (108513461), 108512581.
  Globo-H => Globo-B. Globo-H + UDP-D-galactose <=> Globo-B + UDP (R13172, EC 2.4.1.37). Catalysed by histo-blood group ABO system transferase: ABO, 108512581.
  Globoside => Forssman antigen. UDP-N-acetyl-D-galactosamine + Globoside <=> UDP + Forssman antigen (R05965, EC 2.4.1.88). Catalysed by globoside alpha-N-acetylgalactosaminyltransferase: GBGT1.
  Forssman antigen => Globoside. H2O + Forssman antigen <=> N-Acetyl-D-galactosamine + Globoside (R05966, EC 3.2.1.49). Catalysed by alpha-N-acetylgalactosaminidase: NAGA (108543578).
  Globoside => IV4-alpha-Gal-Gb4Cer. UDP-D-galactose + Globoside <=> UDP + IV4-alpha-Gal-Gb4Cer (R11376, EC 2.4.1.228). Catalysed by lactosylceramide 4-alpha-galactosyltransferase: A4GALT.
  IV4-alpha-Gal-Gb4Cer => NORint. UDP-N-acetyl-D-galactosamine + IV4-alpha-Gal-Gb4Cer <=> UDP + NORint (R11379, EC 2.4.1.79). Catalysed by galactosylgalactosylglucosylceramide beta-D-acetylgalactosaminyltransferase: B3GALNT1.
  NORint => NOR2 antigen. UDP-D-galactose + NORint <=> UDP + NOR2 antigen (R11377, EC 2.4.1.228). Catalysed by lactosylceramide 4-alpha-galactosyltransferase: A4GALT.

Compounds on the reference map, across all species
Lactosylceramide; Globotriaosylceramide; Globoside; Forssman antigen; IV3GalNAcb-Gb4Cer; Galactosylgloboside; Monosialylgalactosylgloboside; Globo-H; V3(NeuAc)2-Gb5Cer; (Gal)3 (GalNAc)1 (Glc)1 (Neu5Ac)2 (Cer)1; (Gal)3 (GalNAc)1 (Glc)1 (GlcNAc)1 (Cer)1; (Gal)4 (GalNAc)1 (Glc)1 (GlcNAc)1 (Cer)1; (Gal)4 (GalNAc)1 (Glc)1 (GlcNAc)1 (LFuc)1 (Cer)1; GalGb3Cer; (Gal)4 (Glc)1 (Cer)1; (Gal)5 (Glc)1 (Cer)1; Disialosylglobopentaosylceramide; iGb4-Cer; iGb3-Cer; Globo-A; (Gal)2 (GalNAc)2 (Glc)1 (Cer)1; IV4-alpha-Gal-Gb4Cer; NORint; NOR2 antigen; Globo-B

Name of this pathway: Glycosphingolipid biosynthesis - globo and isoglobo series - Rhinopithecus bieti (black snub-nosed monkey)
KEGG pathway rbb00603
Class: Metabolism > Glycan biosynthesis and metabolism

Modules complete in this genome
  Glycosphingolipid biosynthesis, globo-series, LacCer => Gb4Cer (M00068)

Related pathways
  Sphingolipid metabolism
